Polypeptide chain elongation in Testicularia cyperi

Class: Protein biosynthesis. Proteins placed by automatic annotation (unreviewed entries).

Member. Genes: BCV70DRAFT_199494 (A0A317XS45)
  ATP + H2O = ADP + phosphate + H(+) [RHEA:13065]
Other members. Genes: MEF1 (BCV70DRAFT_199147, A0A317XTQ7)
